Methionine Metabolism in Acholeplasma laidlawii PG 8A
Subsystem of EMBL GEMs Acholeplasma laidlawii PG 8A, a genome-scale metabolic model of Acholeplasma laidlawii PG 8A. It holds 10 reactions and 7 genes.
The model file names no subsystems; reactions are grouped by the subsystem or pathway that their identifiers have in BiGG, VMH, KEGG or MetaCyc, so a group may be only a fragment of its pathway.

1. Cystathionine g lyase (CYSTGL), EC 4.4.1.1
   L-Cystathionine + H2O -> 2-Oxobutanoate + L-Cysteine + Ammonium  (cytosol)

2. Adenosylhomocysteinase (AHCi), EC 3.3.1.1
   S-Adenosyl-L-homocysteine + H2O <-> Adenosine + L-Homocysteine  (cytosol)

3. Methionine synthase (METS), EC 2.1.1.13
   5-Methyltetrahydrofolate + L-Homocysteine -> H+ + L-Methionine + 5,6,7,8-Tetrahydrofolate  (cytosol)

4. Methionine adenosyltransferase (METAT), EC 2.5.1.6
   ATP + H2O + L-Methionine -> S-Adenosyl-L-methionine + Phosphate + Diphosphate  (cytosol)
   Genes: WP_012242281.1 or WP_012242548.1 or WP_081423662.1

5. Cytosine 5 methyltransferase (CYTOM), EC 2.1.1.37
   S-Adenosyl-L-methionine + Cytosine <-> S-Adenosyl-L-homocysteine + H+ + 5-Methylcytosine  (cytosol)

6. S-adenosylhomocysteine nucleosidase (AHCYSNS), EC 3.2.2.9
   S-Adenosyl-L-homocysteine + H2O -> Adenine + S-Ribosyl-L-homocysteine  (cytosol)
   Genes: WP_012243074.1

7. Methionine oxidation (spontaneous) (METOX1s)
   Hydrogen peroxide + L-Methionine -> H2O + L-Methionine Sulfoxide  (cytosol)
   Genes: none (spontaneous)

8. L-methionine-S-oxide reductase (METSOXR1), EC 1.8.4.14
   L-Methionine Sulfoxide + Reduced thioredoxin -> H2O + L-Methionine + Oxidized thioredoxin  (cytosol)
   Genes: WP_012242601.1 or WP_012242767.1 or (WP_012242079.1 and WP_012242767.1)

9. Methionine oxidation 2 (spontaneous) (METOX2s)
   Hydrogen peroxide + L-Methionine -> H2O + L-methionine-R-sulfoxide  (cytosol)
   Genes: none (spontaneous)

10. L-methionine-R-sulfoxide reductase (METSOXR2), EC 1.8.4.14
   L-methionine-R-sulfoxide + Reduced thioredoxin -> H2O + L-Methionine + Oxidized thioredoxin  (cytosol)
   Genes: WP_012242601.1